A KEGG organism pathway
Organism: Vibrio chaetopteri (Prokaryotes > Bacteria > other Gammaproteobacteria > Vibrio)
The steps and any description are KEGG's general ones. This genome's genes are matched to them by orthology.

Genes:
  fliE (PG915_00180): (GenBank) flagellar hook-basal body complex protein FliE [K02408]
  fliE (PG915_12045): (GenBank) flagellar hook-basal body complex protein FliE [K02408]
  fliF (PG915_00175): (GenBank) flagellar basal-body MS-ring/collar protein FliF [K02409]
  fliF (PG915_12040): (GenBank) flagellar basal-body MS-ring/collar protein FliF [K02409]
  PG915_00170: flagellar motor switch protein FliG [K02410]
  fliG (PG915_12035): (GenBank) flagellar motor switch protein FliG [K02410]
  fliH (PG915_00165): (GenBank) flagellar assembly protein FliH [K02411]
  fliH (PG915_12030): (GenBank) flagellar assembly protein FliH [K02411]
  fliI (PG915_00160): (GenBank) flagellar protein export ATPase FliI [K02412; EC 7.4.2.8]
  fliI (PG915_12025): (GenBank) flagellar protein export ATPase FliI [K02412; EC 7.4.2.8]
  fliJ (PG915_12020): (GenBank) flagellar export protein FliJ [K02413]
  PG915_00255: flagellar hook-length control protein FliK [K02414]
  PG915_12015: flagellar hook-length control protein FliK [K02414]
  fliL (PG915_00260): (GenBank) flagellar basal body-associated protein FliL [K02415]
  PG915_01420: flagellar basal body-associated protein FliL [K02415]
  fliL (PG915_12010): (GenBank) flagellar basal body-associated protein FliL [K02415]
  fliM (PG915_12005): (GenBank) flagellar motor switch protein FliM [K02416]
  fliN (PG915_00200): (GenBank) flagellar motor switch protein FliN [K02417]
  PG915_04920: FliM/FliN family flagellar motor switch protein [K02417]
  fliN (PG915_12000): (GenBank) flagellar motor switch protein FliN [K02417]
  fliO (PG915_11995): (GenBank) flagellar biosynthetic protein FliO [K02418]
  fliP (PG915_00205): (GenBank) flagellar type III secretion system pore protein FliP [K02419]
  fliP (PG915_11990): (GenBank) flagellar type III secretion system pore protein FliP [K02419]
  fliQ (PG915_00210): (GenBank) flagellar biosynthesis protein FliQ [K02420]
  fliQ (PG915_11985): (GenBank) flagellar biosynthesis protein FliQ [K02420]
  fliR (PG915_00215): (GenBank) flagellar biosynthetic protein FliR [K02421]
  fliR (PG915_04910): (GenBank) flagellar biosynthetic protein FliR [K02421]
  fliR (PG915_11980): (GenBank) flagellar biosynthetic protein FliR [K02421]
  flhA (PG915_00225): (GenBank) flagellar biosynthesis protein FlhA [K02400]
  flhA (PG915_11970): (GenBank) flagellar biosynthesis protein FlhA [K02400]
  flhB (PG915_00220): (GenBank) flagellar biosynthesis protein FlhB [K02401]
  PG915_04905: flagellar type III secretion system protein FlhB [K02401]
  flhB (PG915_11975): (GenBank) flagellar biosynthesis protein FlhB [K02401]
  flgA (PG915_00345): (GenBank) flagellar basal body P-ring formation chaperone FlgA [K02386]
  flgA (PG915_12170): (GenBank) flagellar basal body P-ring formation chaperone FlgA [K02386]
  flgB (PG915_00340): (GenBank) flagellar basal body rod protein FlgB [K02387]
  flgB (PG915_12155): (GenBank) flagellar basal body rod protein FlgB [K02387]
  flgC (PG915_00335): (GenBank) flagellar basal body rod protein FlgC [K02388]
  flgC (PG915_12150): (GenBank) flagellar basal body rod protein FlgC [K02388]
  flgD (PG915_00330): (GenBank) flagellar hook assembly protein FlgD [K02389]
  flgD (PG915_12145): (GenBank) flagellar hook assembly protein FlgD [K02389]
  flgE (PG915_00325): (GenBank) flagellar hook protein FlgE [K02390]
  flgE (PG915_12140): (GenBank) flagellar hook protein FlgE [K02390]
  PG915_00320: flagellar basal body rod protein FlgF [K02391]
  flgF (PG915_12130): (GenBank) flagellar basal-body rod protein FlgF [K02391]
  flgG (PG915_00315): (GenBank) flagellar basal-body rod protein FlgG [K02392]
  flgG (PG915_12125): (GenBank) flagellar basal-body rod protein FlgG [K02392]
  flgH (PG915_00310): (GenBank) flagellar basal body L-ring protein FlgH [K02393]
  flgH (PG915_12120): (GenBank) flagellar basal body L-ring protein FlgH [K02393]
  PG915_00305: flagellar basal body P-ring protein FlgI [K02394]
  PG915_12115: flagellar basal body P-ring protein FlgI [K02394]
  PG915_00300: rod-binding protein [K02395]
  flgJ (PG915_12110): (GenBank) flagellar assembly peptidoglycan hydrolase FlgJ [K02395]
  flgK (PG915_00295): (GenBank) flagellar hook-associated protein FlgK [K02396]
  flgK (PG915_12105): (GenBank) flagellar hook-associated protein FlgK [K02396]
  flgL (PG915_00290): (GenBank) flagellar hook-associated protein FlgL [K02397]
  flgL (PG915_12100): (GenBank) flagellar hook-associated protein FlgL [K02397]
  PG915_12200: FlgO family outer membrane protein [K24344]
  PG915_12195: LPP20 family lipoprotein [K09860]
  PG915_12205: flagellar assembly protein FlgT [K24343]
  PG915_15455: tetratricopeptide repeat protein [K21217]
  PG915_00190: OmpA family protein [K21218]
  PG915_11675: OmpA family protein [K21218]
  lafA (PG915_00235): (GenBank) lateral flagellin LafA [K02406]
  PG915_12085: flagellin [K02406]
  PG915_12090: flagellin [K02406]
  PG915_12095: flagellin [K02406]
  PG915_12730: flagellin [K02406]
  PG915_12735: flagellin [K02406]
  fliD (PG915_00240): (GenBank) flagellar filament capping protein FliD [K02407]
  fliD (PG915_12075): (GenBank) flagellar filament capping protein FliD [K02407]
  fliS (PG915_00245): (GenBank) flagellar export chaperone FliS [K02422]
  fliS (PG915_12065): (GenBank) flagellar export chaperone FliS [K02422]
  motA (PG915_00270): (GenBank) flagellar motor stator protein MotA [K02556]
  motA (PG915_04940): (GenBank) flagellar motor stator protein MotA [K02556]
  pomA (PG915_12920): (GenBank) flagellar motor protein PomA [K02556]
  PG915_00275: flagellar motor protein MotB [K02557]
  PG915_04945: OmpA family protein [K02557]
  PG915_12915: flagellar motor protein MotB [K02557]
  flgM (PG915_00350): (GenBank) flagellar biosynthesis anti-sigma factor FlgM [K02398]
  flgM (PG915_12175): (GenBank) flagellar biosynthesis anti-sigma factor FlgM [K02398]
  flgN (PG915_00355): (GenBank) flagellar export chaperone FlgN [K02399]
  PG915_12180: flagella synthesis protein FlgN [K02399]
  rpoD (PG915_14195): (GenBank) RNA polymerase sigma factor RpoD [K03086]
  PG915_12060: sigma-54 dependent transcriptional regulator [K10941]
  PG915_14795: RNA polymerase factor sigma-54 [K03092]
  PG915_00185: sigma-54 dependent transcriptional regulator [K10943]
  PG915_12050: sigma-54-dependent transcriptional regulator [K10943]
  PG915_00265: FliA/WhiG family RNA polymerase sigma factor [K02405]
  PG915_04935: sigma-70 family RNA polymerase sigma factor [K02405]
  PG915_11955: RNA polymerase sigma factor FliA [K02405]

Name of this pathway: Flagellar assembly - Vibrio chaetopteri
KEGG pathway vck02040
Class: Cellular Processes > Cell motility
